Organism: Domibacillus mangrovi. Proteins placed by automatic annotation (unreviewed entries).

Sub-pathway: 2-hydroxy-3-oxobutyl phosphate from D-ribulose 5-phosphate
Step 1 of 1: 3,4-dihydroxy-2-butanone-4-phosphate synthase (EC 4.1.99.12); GTP cyclohydrolase II (EC 3.5.4.25). Genes: ribBA (BLL40_07715, A0A1Q5P2Z5)
  D-ribulose 5-phosphate = (2S)-2-hydroxy-3-oxobutyl phosphate + formate + H(+) [RHEA:18457]
  GTP + 4 H2O = 2,5-diamino-6-hydroxy-4-(5-phosphoribosylamino)-pyrimidine + formate + 2 phosphate + 3 H(+) [RHEA:23704]

Sub-pathway: 5-amino-6-(D-ribitylamino)uracil from GTP
Step 2 of 4: diaminohydroxyphosphoribosylaminopyrimidine deaminase (EC 3.5.4.26); 5-amino-6-(5-phosphoribosylamino)uracil reductase (EC 1.1.1.193). Genes: BLL40_07705 (A0A1Q5P2Z3)
  2,5-diamino-6-hydroxy-4-(5-phosphoribosylamino)-pyrimidine + H2O + H(+) = 5-amino-6-(5-phospho-D-ribosylamino)uracil + NH4(+) [RHEA:21868]
  5-amino-6-(5-phospho-D-ribitylamino)uracil + NADP(+) = 5-amino-6-(5-phospho-D-ribosylamino)uracil + NADPH + H(+) [RHEA:17845]

Sub-pathway: riboflavin from 2-hydroxy-3-oxobutyl phosphate and 5-amino-6-(D-ribitylamino)uracil
Step 1 of 2: 6,7-dimethyl-8-ribityllumazine synthase (EC 2.5.1.78). Genes: ribH (BLL40_07720, A0A1Q5P353)
  (2S)-2-hydroxy-3-oxobutyl phosphate + 5-amino-6-(D-ribitylamino)uracil = 6,7-dimethyl-8-(1-D-ribityl)lumazine + phosphate + 2 H2O + H(+) [RHEA:26152]

Pathway: riboflavin biosynthesis (cofactor biosynthesis) in Domibacillus mangrovi.
